Organism: Arabidopsis thaliana
Source: MapMan bin assignment (PLAZA 5.0)

Genes assigned to this bin (10):
ARR15, ARR3, ARR4, ARR6, ARR7, ARR9, RR16, RR17, RR3, RR5

MapMan bin: Phytohormone action > cytokinin > perception and signal transduction > A-type ARR response negative regulator
Identifier: 11.4.2.5
Parent bin: Phytohormone action > cytokinin > perception and signal transduction
